Pathway: Phosphotransferase system (PTS) - Mycoplasma suis Illinois
KEGG pathway mss02060
Organism: Mycoplasma suis Illinois (Prokaryotes > Bacteria > Mycoplasmatota > Mycoplasma)
Projected from a reference pathway through KEGG orthologs, so not all of it need apply to this organism.
Only part of this genome's gene assignments is listed here.
Class: Environmental Information Processing > Membrane transport

The phosphoenolpyruvate (PEP)-dependent phosphotransferase system (PTS) is a major mechanism used by bacteria for uptake of carbohydrates, particularly hexoses, hexitols, and disaccharides, where the source of energy is from PEP. The PTS consists of two general components, enzyme I (EI) and histidine phosphocarrier protein (HPr), and of membrane-bound sugar specific permeases (enzymes II). Each enzyme II (EII) complex consists of one or two hydrophobic integral membrane domains (domains C and D) and two hydrophilic domains (domains A and B). EII complexes may exist as distinct proteins or as a single multidomain protein. The PTS catalyzes the uptake of carbohydrates and their conversion into their respective phosphoesters during transport. There are four successive phosphoryl transfers in the PTS. Initial autophosphorylation of EI, using PEP as a substrate, is followed by transfer of the phosphoryl group from EI to HPr. EIIA catalyzes the self-phosphoryl transfer from HPr after which the phosphoryl group is transferred to histidine or cysteine residues of EIIB. The sugar is transported through the membrane-bound EIIC and is phosphorylated by the appropriate sugar-specific EIIB.

Interactions and regulation (reference wiring, genes placed by orthology)
Key: -> activation, -| inhibition, => induced expression, =| repressed expression, --- binding, -+- dissociation, ..> indirect effect, -/- lost interaction, ... state change.
ptsI -> MSU_0457 [ptsH] (phosphorylation)
MSU_0457 [ptsH] -> the complex of MSU_0011 [crr] + MSU_0860 [ptsG]; MSU_0011 [crr] (phosphorylation)
The complex of MSU_0011 [crr] + MSU_0860 [ptsG] is linked to D-Glucose 6-phosphate (relation type not given)
MSU_0011 [crr] is linked to Maltose 6'-phosphate/D-Glucose 6-phosphate (relation type not given)
MSU_0011 [crr] is linked to Arbutin 6-phosphate/Salicin 6-phosphate/6-Phospho-beta-D-glucosyl-(1,4)-D-glucose (relation type not given)
MSU_0011 [crr] is linked to N-Acetylmuramic acid 6-phosphate (relation type not given)
MSU_0011 [crr] is linked to alpha,alpha'-Trehalose 6-phosphate (relation type not given)
D-Glucose is linked to the complex of MSU_0011 [crr] + MSU_0860 [ptsG] (relation type not given)
Maltose/D-Glucose is linked to MSU_0011 [crr] (relation type not given)
Arbutin/Salicin/Cellobiose is linked to MSU_0011 [crr] (relation type not given)
alpha,alpha-Trehalose is linked to MSU_0011 [crr] (relation type not given)
N-Acetylmuramate is linked to MSU_0011 [crr] (relation type not given)

Genes
MSU_0011: sugar PTS system EIIA component [K02777; EC 2.7.1.-]
MSU_0860: glucose PTS system EIICB or EIICBA component [K02779; EC 2.7.1.199]
MSU_0457: phosphocarrier protein HPr [K02784]
ptsI (MSU_0485): phosphoenolpyruvate-protein phosphotransferase (PTS system enzyme I) [K08483; EC 2.7.3.9]
